One subsystem of Gut microbiome atlas model msp_1367, a genome-scale metabolic model of unclassified Anaeroplasmataceae (metagenomic species pangenome msp_1367): 16 reactions.
The model file names no subsystems; reactions are grouped by the subsystem or pathway that their identifiers have in BiGG, VMH, KEGG or MetaCyc, so a group may be only a fragment of its pathway.

1. 5-Aminolevulinate hydro-lyase(adding 5-aminolevulinate and, EC 4.2.1.24
   2 5-Aminolevulinate -> 2 H2O + H+ + Porphobilinogen  (cytosol)

2. Porphobilinogen ammonia-lyase (polymerizing), EC 2.5.1.61, 4.3.1.8
   H2O + 4 Porphobilinogen -> 4 NH3 + Hydroxymethylbilane  (cytosol)

3. Hydroxymethylbilane hydro-lyase(cyclizing), EC 4.2.1.75
   Hydroxymethylbilane <-> H2O + UroporphyrinogenIII  (cytosol)

4. S-Adenosyl-L-methionine:uroporphyrin-III C-methyltransferase, EC 4.99.1.4
   2 H+ + Siroheme -> Sirohydrochlorin + Fe2+  (cytosol)

5. S-Adenosyl-L-methionine:uroporphyrin-III C-methyltransferase, EC 1.3.1.76, 2.1.1.107
   NADH + H+ + Sirohydrochlorin -> NAD + Precorrin 2  (cytosol)

6. Chlorophyllide-a:NADP+ 7,8-oxidoreductase, EC 1.3.1.33
   NADP + Chlorophyllide <-> NADPH + 2 H+ + Protochlorophyllide  (cytosol)

7. S-Adenosyl-L-methionine:1-precorrin-6Y C5,15-methyltransferase, EC 2.1.1.132
   2 S-Adenosyl-L-methionine + Precorrin 6B <-> CO2 + 2 S-Adenosyl-homocysteine + 2 H+ + Precorrin 8  (cytosol)

8. Precorrin 8X 11,12-methylmutase, EC 5.4.1.2
   H+ + Precorrin 8 <-> Hydrogenobyrinate  (cytosol)

9. precorrin-6Y:NADP+ oxidoreductase, EC 1.3.1.54
   NADP + Precorrin 6B <-> NADPH + H+ + Precorrin 6A  (cytosol)

10. precorrin-6A reductase, EC 1.3.1.54
   NADPH + H+ + Cobalt-precorrin 6 <-> NADP + Cobalt-precorrin 6B  (cytosol)

11. chlorophyllide-a:NADP+ 7,8-oxidoreductase, EC 1.3.1.33
   NADP + Divinyl chlorophyllide a <-> NADPH + 2 H+ + Divinylprotochlorophyllide  (cytosol)

12. coproporphyrinogen-III:S-adenosyl-L-methionine, EC 1.3.99.22
   2 S-Adenosyl-L-methionine + CoproporphyrinogenIII <-> 2 CO2 + 2 L-Methionine + ProtoporphyrinogenIX + 2 5'-Deoxyadenosine  (cytosol)

13. L-Glutamate:tRNA(Glu) ligase (AMP-forming), EC 6.1.1.17, 6.1.1.24
   ATP + L-Glutamate + H+ + tRNA-Glu -> PPi + AMP + L-Glutamyl-tRNA-Glu  (cytosol)

14. cob(I)alamin adenosyltransferase, EC 2.5.1.17
   ATP + Cbl <-> Calomide + Triphosphate  (cytosol)

15. ATP:cob(I)yrinic acid-a,c-diamide Cobeta-adenosyltransferase, EC 2.5.1.17
   Triphosphate + Adenosyl cobyrinate diamide -> ATP + Cob(I)yrinate diamide  (cytosol)

16. ATP:cobinamide Cobeta-adenosyltransferase, EC 2.5.1.17
   Triphosphate + Adenosyl cobinamide -> ATP + Cobinamide  (cytosol)

Subsystem: Porphyrin and chlorophyll metabolism